Gut microbiome atlas model msp_0500: Exchange and demand reactions
Organism: unclassified Erysipelotrichaceae (metagenomic species pangenome msp_0500)
138 reactions.

Boundary reactions, boundary, both ways: Cl-; Cu2+; Mg; Ca2+; H2O; H2; Fe2+; fe3; L-Alanine; L-Arginine; L-Asparagine; L-Aspartate; L-Cysteine; L-Glutamate; L-Glutamine; L-Histidine; L-Isoleucine; L-Leucine; L-Lysine; L-Methionine; L-Phenylalanine; L-Threonine; L-Tryptophan; L-Tyrosine; L-Valine; Glycine; L-Proline; Mn2+; Co2+; Folate; H+; Zn2+; L-Serine.
Boundary reactions, boundary, closed by default: Sulfate; Nitrite; O2; H2S; Amylotriose; BIOT; Cytidine; Cytosine; D-Alanine; Deoxyguanosine; Deoxyinosine; Deoxyuridine; D-Serine; Glycerol; GSH; Guanine; Homocysteine; L-Inositol; Ornithine; PPi; XAN; (R)-3-Hydroxybutanoate; 5'-Deoxyadenosine; Citrate; Cys-Gly; Dulcose; Glycolaldehyde; Maltohexaose; Methanol; N-Acetyl-D-glucosamine; PM; Putrescine; Salicin; Sorbitol; Spermidine; Taurine; Thiamin; TRHL; Ursin; Oxidized glutathione; Adenine; Nicotinamide; D-Glutamate; N-Acetyl-D-mannosamine; Siroheme; Menaquinone 7; 2-Demethylmenaquinone 8; Menaquinone 8; Ubiquinone-8; ABEE; Neu5Ac; Nicotinamide ribonucleotide; 1,2-Diacyl-sn-glycerol dioctadecanoyl; D-Mannitol; L-Fucose; Arabinan; Amylose; Melitose; H2O2; Sulfite.
Boundary reactions, boundary, leaves the system: NH3; Biomass; D-Lactate; Ethanol; Formate; L-Lactate; Propionate; CO2; Acetate; Succinate; Acetaldehyde; Choline; Acetoacetate; Fumarate; indol; Isovaleric acid.
Boundary reactions, boundary, enters the system: Phosphate; D-Glucose; Adenosine; AMP; Deoxyadenosine; Deoxycytidine; D-Ribose; Heme; HYXN; Inosine; LACT; L-Arabinose; Maltose; Niacin; Pyridoxal; Riboflavin; Sucrose; Thymidine; Thyminose; Uracil; Uridine; D-Arabinose; Nitrate; PAN; D-Fructose; D-Mannose; beta D-Galactose; Starch; Melibiose.